Chromatin organisation > post-translational histone modification > histone arginine methylation > TDRD3-TOP3B methyl-arginine reader complex > topoisomerase component TOP3b
Erigeron canadensis, MapMan bin assignment (PLAZA 5.0)

Identifier: 12.3.4.3.2
Parent bin: Chromatin organisation > post-translational histone modification > histone arginine methylation > TDRD3-TOP3B methyl-arginine reader complex

Genes assigned to this bin (1):
- ECA238G0923
